Pentose phosphate pathway in Gluconacetobacter asukensis

Class: Carbohydrate degradation. Proteins placed by automatic annotation (unreviewed entries).

Sub-pathway: D-ribose 5-phosphate from D-ribulose 5-phosphate (non-oxidative stage)
Step 1 of 1: ribose-5-phosphate isomerase (EC 5.3.1.6). Genes: rpiA (HLH35_16785, A0A7W4J325)
  aldehydo-D-ribose 5-phosphate = D-ribulose 5-phosphate [RHEA:14657]

Sub-pathway: D-glyceraldehyde 3-phosphate and beta-D-fructose 6-phosphate from D-ribose 5-phosphate and D-xylulose 5-phosphate (non-oxidative stage)
Step 2 of 3: transaldolase (EC 2.2.1.2). Genes: tal (HLH35_16815, A0A7W4P1A4)
  D-sedoheptulose 7-phosphate + D-glyceraldehyde 3-phosphate = D-erythrose 4-phosphate + beta-D-fructose 6-phosphate [RHEA:17053]

Sub-pathway: D-ribulose 5-phosphate from D-glucose 6-phosphate (oxidative stage)
Step 1 of 3: glucose-6-phosphate dehydrogenase (NADP(+)) (EC 1.1.1.49); glucose-6-phosphate dehydrogenase [NAD(P)(+)] (EC 1.1.1.363). Genes: zwf (HLH35_00565, A0A7W4IX01), zwf (HLH35_02755, A0A7W4IYF0), zwf (HLH35_16805, A0A7W4J2Z2)
  D-glucose 6-phosphate + NADP(+) = 6-phospho-D-glucono-1,5-lactone + NADPH + H(+) [RHEA:15841]
Step 2 of 3: 6-phosphogluconolactonase (EC 3.1.1.31). Genes: pgl (HLH35_16790, A0A7W4J347)
  6-phospho-D-glucono-1,5-lactone + H2O = 6-phospho-D-gluconate + H(+) [RHEA:12556]

Not placed at a step:
Other members. Genes: gnd (HLH35_16810, A0A7W4P145)
